Transport, Outer Membrane Porin in Prevotella ihumii Marseille P3385
Subsystem of EMBL GEMs Prevotella ihumii Marseille P3385, a genome-scale metabolic model of Prevotella ihumii Marseille P3385. It holds 55 reactions and 3 genes.
The model file names no subsystems; reactions are grouped by the subsystem or pathway that their identifiers have in BiGG, VMH, KEGG or MetaCyc, so a group may be only a fragment of its pathway.

reaction | equation | compartment | EC | gene rule | PMID
3-hydroxypropionate transport via diffusion (extracellular to periplasm) | 3-Hydroxypropanoate [extracellular space] <-> 3-Hydroxypropanoate [periplasm] | several | - | - | -
LalaDgluMdapDala (pentapeptide) transport via diffusion (extracellular to periplasm) | L-alanine-D-glutamate-meso-2,6-diaminoheptanedioate-D-alanine [extracellular space] <-> L-alanine-D-glutamate-meso-2,6-diaminoheptanedioate-D-alanine [periplasm] | several | - | - | -
Acetate transport via diffusion (extracellular to periplasm) | Acetate [extracellular space] <-> Acetate [periplasm] | several | - | WP_077196225.1 | -
Adenine transport via diffusion (extracellular to periplasm) | Adenine [extracellular space] <-> Adenine [periplasm] | several | - | - | -
GlcNAc-anhMurNAc transport via diffusion (extracellular to periplasm) | N-Acetyl-D-glucosamine(anhydrous)N-Acetylmuramic acid [extracellular space] <-> N-Acetyl-D-glucosamine(anhydrous)N-Acetylmuramic acid [periplasm] | several | - | - | -
L-arginine transport via diffusion (extracellular to periplasm) | L-Arginine [extracellular space] <-> L-Arginine [periplasm] | several | - | - | -
L-asparagine transport via diffusion (extracellular to periplasm) | L-Asparagine [extracellular space] <-> L-Asparagine [periplasm] | several | - | - | -
L-aspartate transport via diffusion (extracellular to periplasm) | L-Aspartate [extracellular space] <-> L-Aspartate [periplasm] | several | - | - | -
Butyrate transport via diffusion (extracellular to periplasm) | Butyrate (n-C4:0) [extracellular space] <-> Butyrate (n-C4:0) [periplasm] | several | - | WP_077196225.1 | -
Calcium (Ca+2) transport via diffusion (extracellular to periplasm) | Calcium [extracellular space] <-> Calcium [periplasm] | several | 3.6.3.8 | WP_077196225.1 | -
Cadmium (Cd+2) transport via diffusion (extracellular to periplasm) | Cadmium [extracellular space] <-> Cadmium [periplasm] | several | - | WP_077196225.1 | -
Chloride (Cl-1) transport via diffusion (extracellular to periplasm) | Chloride [extracellular space] <-> Chloride [periplasm] | several | - | WP_077196225.1 | -
CO2 transport via diffusion (extracellular to periplasm) | CO2 [extracellular space] <-> CO2 [periplasm] | several | - | WP_077196225.1 | -
Cobalt (Co+2) transport via diffusion (extracellular to periplasm) | Co2+ [extracellular space] <-> Co2+ [periplasm] | several | - | WP_077196225.1 | -
Copper (Cu+2) transport via diffusion (extracellular to periplasm) | Cu2+ [extracellular space] <-> Cu2+ [periplasm] | several | - | WP_077196225.1 | -
Decanoate transport via diffusion (extracellular to periplasm) | Decanoate (n-C10:0) [extracellular space] <-> Decanoate (n-C10:0) [periplasm] | several | - | - | -
Deoxyguanosine transport via diffusion (extracellular to periplasm) | Deoxyguanosine [extracellular space] <-> Deoxyguanosine [periplasm] | several | - | - | -
Deoxyinosine transport via diffusion (extracellular to periplasm) | Deoxyinosine [extracellular space] <-> Deoxyinosine [periplasm] | several | - | - | -
Ethanolamine transport via diffusion (extracellular) | Ethanolamine [extracellular space] <-> Ethanolamine [periplasm] | several | - | - | -
Ethanol transport via diffusion (extracellular to periplasm) | Ethanol [extracellular space] <-> Ethanol [periplasm] | several | - | WP_077196225.1 | -
Iron (II) transport via diffusion (extracellular to periplasm) | Fe2+ [extracellular space] <-> Fe2+ [periplasm] | several | - | WP_077196225.1 | -
Iron (III) transport via diffusion (extracellular to periplasm) | Fe3+ [extracellular space] <-> Fe3+ [periplasm] | several | - | WP_077196225.1 | -
Formate transport via diffusion (extracellular to periplasm) | Formate [extracellular space] <-> Formate [periplasm] | several | - | WP_077196225.1 | -
Glycero-3-phosphoethanolamine transport via diffusion (extracellular to periplasm) | Sn-Glycero-3-phosphoethanolamine [extracellular space] <-> Sn-Glycero-3-phosphoethanolamine [periplasm] | several | - | - | -
D-glucuronat transport via diffusion (extracellular to periplasm) | D-Glucuronate [extracellular space] <-> D-Glucuronate [periplasm] | several | - | WP_077196225.1 | -
L-glutamine transport via diffusion (extracellular to periplasm) | L-Glutamine [extracellular space] <-> L-Glutamine [periplasm] | several | - | - | -
L-glutamate transport via diffusion (extracellular to periplasm) | L-Glutamate [extracellular space] <-> L-Glutamate [periplasm] | several | - | - | -
Glycerol transport via diffusion (extracellular to periplasm) | Glycerol [extracellular space] <-> Glycerol [periplasm] | several | - | WP_077196225.1 | -
Guanosine transport via diffusion (extracellular to periplasm) | Guanosine [extracellular space] <-> Guanosine [periplasm] | several | - | - | -
H2O transport via diffusion (extracellular to periplasm) | H2O [extracellular space] <-> H2O [periplasm] | several | - | WP_077195490.1 or WP_077196225.1 or WP_077197090.1 (can also be spontaneous) | -
Hydrogen transport via diffusion (extracellular to periplasm) | H2 [extracellular space] <-> H2 [periplasm] | several | - | WP_077196225.1 | -
Proton transport via diffusion (extracellular to periplasm) | H+ [extracellular space] <-> H+ [periplasm] | several | - | WP_077196225.1 | -
Hypoxanthine transport via diffusion (extracellular to periplasm) | Hypoxanthine [extracellular space] <-> Hypoxanthine [periplasm] | several | - | WP_077196225.1 | -
L-isoleucine transport via diffusion (extracellular to periplasm) | L-Isoleucine [extracellular space] <-> L-Isoleucine [periplasm] | several | - | WP_077196225.1 | -
Potassium transport via diffusion (extracellular to periplasm) | Potassium [extracellular space] <-> Potassium [periplasm] | several | - | WP_077196225.1 | -
L-alanyl-L-glutamate transport via diffusion (extracellular to periplasm) | L-alanine-L-glutamate [extracellular space] <-> L-alanine-L-glutamate [periplasm] | several | - | - | -
L-leucine transport via diffusion (extracellular to periplasm) | L-Leucine [extracellular space] <-> L-Leucine [periplasm] | several | - | WP_077196225.1 | -
L-lysine transport via diffusion (extracellular to periplasm) | L-Lysine [extracellular space] <-> L-Lysine [periplasm] | several | - | WP_077196225.1 | -
Methanol transport via diffusion (extracellular to periplasm) | Methanol [extracellular space] <-> Methanol [periplasm] | several | - | WP_077196225.1 | -
Magnesium (Mg+2) transport via diffusion (extracellular to periplasm) | Magnesium [extracellular space] <-> Magnesium [periplasm] | several | - | WP_077196225.1 | -
Manganese (Mn+2) transport via diffusion (extracellular to periplasm) | Mn2+ [extracellular space] <-> Mn2+ [periplasm] | several | - | WP_077196225.1 | -
Sodium transport via diffusion (extracellular to periplasm) | Sodium [extracellular space] <-> Sodium [periplasm] | several | - | WP_077196225.1 | -
Ammonia transport via diffusion (extracellular to periplasm) | Ammonium [extracellular space] <-> Ammonium [periplasm] | several | - | WP_077196225.1 (can also be spontaneous) | -
Nickel transport via diffusion (extracellular to periplasm) | Nickel [extracellular space] <-> Nickel [periplasm] | several | - | WP_077196225.1 | -
Nitrite transport via diffusion (extracellular to periplasm) | Nitrite [extracellular space] <-> Nitrite [periplasm] | several | - | WP_077196225.1 | -
Nitrate transport via diffusion (extracellular to periplasm) | Nitrate [extracellular space] <-> Nitrate [periplasm] | several | - | WP_077196225.1 | -
Octanoate transport via diffusion (extracellular to periplasm) | Octanoate (n-C8:0) [extracellular space] <-> Octanoate (n-C8:0) [periplasm] | several | - | - | -
Phosphate transport via diffusion (extracellular to periplasm) | Phosphate [extracellular space] <-> Phosphate [periplasm] | several | - | WP_077196225.1 | -
Propionate transport via diffusion | Propionate (n-C3:0) [extracellular space] <-> Propionate (n-C3:0) [periplasm] | several | - | WP_077196225.1 | -
L-Prolinylglycine transport via diffusion (extracellular to periplasm) | L-Prolinylglycine [extracellular space] <-> L-Prolinylglycine [periplasm] | several | - | - | -
Pyruvate transport via diffusion (extracellular to periplasm) | Pyruvate [extracellular space] <-> Pyruvate [periplasm] | several | - | WP_077196225.1 | -
Sulfate transport via diffusion (extracellular to periplasm) | Sulfate [extracellular space] <-> Sulfate [periplasm] | several | - | WP_077196225.1 | -
D-tartrate transport via diffusion (extracellular to periplasm) | D-tartrate [extracellular space] <-> D-tartrate [periplasm] | several | - | - | -
L-valine transport via diffusion (extracellular to periplasm) | L-Valine [extracellular space] <-> L-Valine [periplasm] | several | - | WP_077196225.1 | -
Zinc (Zn+2) transport via diffusion (extracellular to periplasm) | Zinc [extracellular space] <-> Zinc [periplasm] | several | - | WP_077196225.1 | -

Genes: WP_077196225.1, WP_077195490.1, WP_077197090.1